Organism: Weissella koreensis KACC 15510, genome GCF_000219805.1 (Bacilli); 21 of 21 orthologous groups of one pathway present.

- RpsA, Ribosomal protein S1 (COG0539): WKK_RS06480 (WP_006845296.1, 432 aa)
- RpsB, Ribosomal protein S2 (COG0052): WKK_RS06110 (WP_006845219.1, 259 aa)
- RpsC, Ribosomal protein S3 (COG0092): WKK_RS02675 (WP_006845970.1, 221 aa)
- RpsD, Ribosomal protein S4 or related protein (COG0522): WKK_RS04840 (WP_006844995.1, 203 aa)
- RpsE, Ribosomal protein S5 (COG0098): WKK_RS02625 (WP_169312237.1, 168 aa)
- RpsF, Ribosomal protein S6 (COG0360): WKK_RS02515 (WP_013989359.1, 99 aa)
- RpsG, Ribosomal protein S7 (COG0049): WKK_RS05210 (WP_006845061.1, 156 aa)
- RpsH, Ribosomal protein S8 (COG0096): WKK_RS02640 (WP_006845963.1, 132 aa)
- RpsI, Ribosomal protein S9 (COG0103): WKK_RS04465 (WP_006844908.1, 130 aa)
- RpsJ, Ribosomal protein S10 (COG0051): WKK_RS02710 (WP_006845977.1, 102 aa)
- RpsK, Ribosomal protein S11 (COG0100): WKK_RS02590 (WP_006845953.1, 128 aa)
- RpsL, Ribosomal protein S12 (COG0048): WKK_RS05205 (WP_006845060.1, 138 aa)
- RpsM, Ribosomal protein S13 (COG0099): WKK_RS02595 (WP_006845954.1, 121 aa)
- RpsN, Ribosomal protein S14 (COG0199): WKK_RS00300 (WP_006845446.1, 89 aa)
- RpsO, Ribosomal protein S15P/S13E (COG0184): WKK_RS01415 (WP_006845734.1, 89 aa)
- RpsP, Ribosomal protein S16 (COG0228): WKK_RS00550 (WP_006845499.1, 90 aa)
- RpsQ, Ribosomal protein S17 (COG0186): WKK_RS02660 (WP_013989371.1, 88 aa)
- RpsR, Ribosomal protein S18 (COG0238): WKK_RS02505 (WP_006845931.1, 81 aa)
- RpsS, Ribosomal protein S19 (COG0185): WKK_RS02685 (WP_006845972.1, 93 aa)
- RpsT, Ribosomal protein S20 (COG0268): WKK_RS01410 (WP_006845733.1, 83 aa)
- RpsU, Ribosomal protein S21 (COG0828): WKK_RS05930 (WP_006845182.1, 61 aa)

Pathway or system: Ribosome 30S subunit.
